A KEGG organism pathway
Organism: Methanococcus maripaludis OS7 (Prokaryotes > Archaea > Methanobacteriota > Methanococcus)
The steps and any description are KEGG's general ones. This genome's genes are matched to them by orthology.

[Interactions and regulation (reference wiring, genes placed by orthology)]
* MMOS7_14620 [moaD] binds moeB.
* MMOS7_14620 [moaD] activates moaE.

[Genes]
* MMOS7_03420: hypothetical protein [K04085; EC 2.8.1.-]
* moaE (MMOS7_13430): molybdenum cofactor biosynthesis protein E [K03635; EC 2.8.1.12]
* moaA (MMOS7_06140): putative molybdenum cofactor biosynthesis protein A [K03639; EC 4.1.99.22]
* MMOS7_14620: hypothetical protein [K03636]
* moeB (MMOS7_13420): molybdenum cofactor biosynthesis protein B [K21029; EC 2.7.7.80]
* moaC (MMOS7_11750): molybdopterin cofactor biosynthesis protein C [K03637; EC 4.6.1.17]
* moaB (MMOS7_15910): molybdenum cofactor biosynthesis protein [K03638; EC 2.7.7.75]
* thiI (MMOS7_14590): putative thiamine biosynthesis protein [K03151; EC 2.8.1.4]
* MMOS7_07010: hypothetical protein [K03154]

This pathway is Sulfur relay system - Methanococcus maripaludis OS7.
KEGG pathway mmao04122
Class: Genetic Information Processing > Folding, sorting and degradation

Ubiquitin and ubiquitin-like proteins (Ubls) are signalling messengers that control many cellular functions, such as cell proliferation, apoptosis, and DNA repair. It is suggested that Ub-protein modification evolved from prokaryotic sulfurtransfer systems. Molybdenum cofactor (Moco) and thiamin are sulfur-containing cofactors whose biosynthesis includes a key sulfur transfer step that uses unique sulfur carrier proteins, MoaD and ThiS. Ubiquitin, MoaD, and ThiS are all structurally related proteins whose C-termini are activated through adenylation by homologous E1-like enzymes. s2T biosynthesis may share similar chemistry with Moco and thiamin synthesis. In Saccharomyces cerevisiae, Urm1 and Uba4 function as part of a ubl protein conjugation system, though they have sequence homology to bacterial sulfur-transfer enzymes and the ability to function in sulfur transfer.
